Path2Models BMID000000140564: Biosynthesis of unsaturated fatty acids
Organism: Phytophthora infestans (strain T30-4)
18 reactions and 21 genes.
The model assigns no subsystems; reactions are grouped by the KEGG pathway of their KEGG reaction, so a group may be only a fragment of its pathway. Arrows are two-way because the pipeline did not curate directions.

- CO(2) + 3-Oxostearoyl-[acp] + holo-[acyl-carrier protein] <-> carboxyacetyl-[acyl-carrier protein] + palmitoyl-[acyl-carrier protein] in the intracellular. R07762 (EC 2.3.1.179, 2.3.1.199, 2.3.1.41), encoded by PITG_00300.
- H2O + palmitoyl-CoA <-> H(+) + palmitate + CoA in the intracellular. Palmitoyl-CoA hydrolase (EC 3.1.2.2, 3.1.2.22), encoded by PITG_01695 or PITG_04057 or PITG_07029 or PITG_01295 or PITG_06566 or PITG_06570 or PITG_08744 or PITG_11656.
- CoA + (6Z,9Z,12Z,15Z,18Z)-3-Oxotetracosapenta-6,9,12,15,18-enoyl-CoA <-> acetyl-CoA(4-) + (4Z,7Z,10Z,13Z,16Z)-Docosapentaenoyl-CoA in the intracellular. R07953 (EC 2.3.1.16), encoded by PITG_07953.
- CoA + (6Z,9Z,12Z,15Z,18Z,21Z)-3-Oxotetracosahexa-6,9,12,15,18,21-enoyl-CoA <-> acetyl-CoA(4-) + (4Z,7Z,10Z,13Z,16Z,19Z)-Docosahexaenoyl-CoA in the intracellular. R07937 (EC 2.3.1.16, 2.8.3.8), encoded by PITG_07953.
- H(+) + NADH(2-) + (6Z,9Z,12Z,15Z,18Z)-3-Oxotetracosapenta-6,9,12,15,18-enoyl-CoA <-> NAD(+) + (6Z,9Z,12Z,15Z,18Z)-3-Hydroxytetracosapenta-6,9,12,15,18-enoyl-CoA in the intracellular. R07952 (EC 1.1.1.211), encoded by PITG_06693.
- H2O + (2E,6Z,9Z,12Z,15Z,18Z)-Tetracosahexa-2,6,9,12,15,18-enoyl-CoA <-> (6Z,9Z,12Z,15Z,18Z)-3-Hydroxytetracosapenta-6,9,12,15,18-enoyl-CoA in the intracellular. R07951 (EC 4.2.1.-), encoded by PITG_06693.
- H(+) + NADH(2-) + (2E)-Octadecenoyl-[acp] <-> Octadecanoyl-[acyl-carrier protein] + NAD(+) in the intracellular. R07765 (EC 1.3.1.93), encoded by PITG_02274 or PITG_04333.
- Oleoyl-[acyl-carrier protein] + 2 H2O + an oxidized electron acceptor <-> Octadecanoyl-[acyl-carrier protein] + AH2 + dioxygen in the intracellular. Acyl-[acyl-carrier-protein],hydrogen-donor:oxygen oxidoreductase (EC 1.14.19.2), encoded by PITG_10195 or PITG_12578.
- 2 H(+) + 2 ferrocytochrome b5 + stearoyl-CoA(4-) + dioxygen <-> 2 ferricytochrome b5 + 2 H2O + oleoyl-CoA(4-) in the intracellular. steroyl-CoA,hydrogen-donor:oxygen oxidoreductase (EC 1.14.19.1), encoded by PITG_10195 or PITG_12578.
- H(+) + NADH(2-) + (6Z,9Z,12Z,15Z,18Z,21Z)-3-Oxotetracosahexa-6,9,12,15,18,21-enoyl-CoA <-> NAD(+) + (6Z,9Z,12Z,15Z,18Z,21Z)-3-Hydroxytetracosahexa-6,9,12,15,18,21- enoyl-CoA in the intracellular. R07936 (EC 1.1.1.211), encoded by PITG_06693.
- H2O + (2E,6Z,9Z,12Z,15Z,18Z,21Z)-Tetracosahepta-2,6,9,12,15,18,21-enoyl- CoA <-> (6Z,9Z,12Z,15Z,18Z,21Z)-3-Hydroxytetracosahexa-6,9,12,15,18,21- enoyl-CoA in the intracellular. R07935 (EC 4.2.1.-, 4.2.1.74), encoded by PITG_06693.
- FAD + (6Z,9Z,12Z,15Z,18Z)-Tetracosapentaenoyl-CoA <-> FADH2 + (2E,6Z,9Z,12Z,15Z,18Z)-Tetracosahexa-2,6,9,12,15,18-enoyl-CoA in the intracellular. R07950 (EC 1.3.3.6), encoded by PITG_05485 or PITG_06755 or PITG_10437 or PITG_10443.
- H(+) + 3-oxooctadecanoyl-CoA(4-) + NADPH <-> 3-hydroxyoctadecanoyl-CoA(4-) + NADP(+) in the intracellular. R07759 (EC 1.1.1.-, 1.1.1.211, 1.1.1.330), encoded by PITG_00127.
- H2O + trans-2-octadecenoyl-CoA(4-) <-> 3-hydroxyoctadecanoyl-CoA(4-) in the intracellular. R07760 (EC 4.2.1.-, 4.2.1.134, 4.2.1.17, 4.2.1.74), encoded by PITG_14831.
- H(+) + 3-Oxostearoyl-[acp] + NADPH <-> 3-Hydroxyoctadecanoyl-[acp] + NADP(+) in the intracellular. R07763 (EC 1.1.1.100), encoded by PITG_00127.
- H2O + (2E)-Octadecenoyl-[acp] <-> 3-Hydroxyoctadecanoyl-[acp] in the intracellular. R07764 (EC 4.2.1.134), encoded by PITG_14831.
- H(+) + NADPH + trans-2-octadecenoyl-CoA(4-) <-> stearoyl-CoA(4-) + NADP(+) in the intracellular. R07761 (EC 1.3.1.-, 1.3.1.38), encoded by PITG_02274 or PITG_04333.
- FAD + (6Z,9Z,12Z,15Z,18Z,21Z)-Tetracosahexaenoyl-CoA <-> FADH2 + (2E,6Z,9Z,12Z,15Z,18Z,21Z)-Tetracosahepta-2,6,9,12,15,18,21-enoyl- CoA in the intracellular. R07934 (EC 1.3.3.6), encoded by PITG_05485 or PITG_06755 or PITG_10437 or PITG_10443.